Sulfur relay system - Sulfodiicoccus acidiphilus
KEGG pathway sacd04122
Organism: Sulfodiicoccus acidiphilus (Prokaryotes > Archaea > Thermoproteota > Sulfodiicoccus)
Genes are placed on KEGG's reference pathway by orthology. The organism may not use every step.
Class: Genetic Information Processing > Folding, sorting and degradation

Interactions and regulation (reference wiring, genes placed by orthology):
HS1genome_0004 [moaD]/HS1genome_1442 [moaX] binds HS1genome_2335 [moeB].
HS1genome_0004 [moaD]/HS1genome_1442 [moaX] activates HS1genome_1442 [moaX].

Genes:
HS1genome_0927: GTP 3',8-cyclase MoaA [K03639; EC 4.1.99.22]
HS1genome_0004: hypothetical protein [K03636]
HS1genome_1442: molybdenum biosynthesis protein MoaD [K21142; EC 2.8.1.12]
HS1genome_2335: thiamine biosynthesis protein ThiF [K21029; EC 2.7.7.80]
HS1genome_0965: cyclic pyranopterin monophosphate synthase MoaC [K03637; EC 4.6.1.17]
HS1genome_1209: molybdenum cofactor biosynthesis protein [K03638; EC 2.7.7.75]
